Polyketide sugar unit biosynthesis - Pseudoalteromonas piscicida
KEGG pathway ppis00523
Organism: Pseudoalteromonas piscicida (Prokaryotes > Bacteria > other Gammaproteobacteria > Pseudoalteromonas)
Genes are placed on KEGG's reference pathway by orthology. The organism may not use every step.
Class: Metabolism > Metabolism of terpenoids and polyketides

dTDP-L-Rha biosynthesis, Glc-1P => dTDP-L-Rha (module M00793, complete in this genome)
Step 1: D-Glucose 1-phosphate => dTDP-glucose. dTTP + D-Glucose 1-phosphate <=> Diphosphate + dTDP-glucose (R02328, EC 2.7.7.24). Catalysed by glucose-1-phosphate thymidylyltransferase: rfbA (B1L02_14540), rfbA (B1L02_14655).
Step 2: dTDP-glucose => dTDP-4-oxo-6-deoxy-D-glucose. dTDP-glucose <=> dTDP-4-oxo-6-deoxy-D-glucose + H2O (R06513, EC 4.2.1.46). Catalysed by dTDP-glucose 4,6-dehydratase: B1L02_10965, rfbB (B1L02_14530), rfbB (B1L02_14660).
Step 3: dTDP-4-oxo-6-deoxy-D-glucose <=> dTDP-4-dehydro-beta-L-rhamnose (R06514, EC 5.1.3.13). Catalysed by dTDP-4-dehydrorhamnose 3,5-epimerase: rfbC (B1L02_14535).
Step 4: dTDP-4-dehydro-beta-L-rhamnose => dTDP-L-rhamnose. dTDP-L-rhamnose + NADP+ <=> dTDP-4-dehydro-beta-L-rhamnose + NADPH + H+ (R02777, EC 1.1.1.133). Catalysed by dTDP-4-dehydrorhamnose reductase: rfbD (B1L02_14525).

Modules complete in this genome
dTDP-L-Rha biosynthesis, Glc-1P => dTDP-L-Rha (M00793)
